Murein Biosynthesis in Marinomonas polaris DSM 16579
Subsystem of EMBL GEMs Marinomonas polaris DSM 16579, a genome-scale metabolic model of Marinomonas polaris DSM 16579. It holds 11 reactions and 8 genes.
The model file names no subsystems; reactions are grouped by the subsystem or pathway that their identifiers have in BiGG, VMH, KEGG or MetaCyc, so a group may be only a fragment of its pathway.

- H2O + Two linked disacharide pentapeptide and tripeptide murein units (uncrosslinked, middle of chain) → D-Alanine + Two linked disacharide tetrapeptide and tripeptide murein units (uncrosslinked, middle of chain) in the periplasm. Murein D,D-carboxypeptidase (murein5p3p) (periplasm) (EC 3.4.16.4), encoded by WP_072839938.1.
- 2 Undecaprenyl-diphospho-N-acetylmuramoyl-(N-acetylglucosamine)-L-ala-D-glu-meso-2,6-diaminopimeloyl-D-ala-D-ala [cytosol] → 2 H+ [cytosol] + 2 Undecaprenyl diphosphate [cytosol] + Two linked disacharide pentapeptide murein units (uncrosslinked, middle of chain) [periplasm]. Murein polymerizing transglycosylase, encoded by WP_072838512.1 or WP_072838652.1 or WP_072839697.1 or WP_072840827.1 or (WP_072838652.1 and WP_072841791.1) or (WP_072839697.1 and WP_072841791.1) or (WP_072840827.1 and WP_072841791.1).
- Two linked disacharide pentapeptide murein units (uncrosslinked, middle of chain) → D-Alanine + Two disacharide linked murein units, pentapeptide crosslinked tetrapeptide (A2pm->D-ala) (middle of chain) in the periplasm. Murein crosslinking transpeptidase 1A:(A2pm->D-ala) (periplasm), encoded by WP_072838512.1 or WP_072839697.1 or WP_072839934.1 or WP_072840572.1 or WP_072840827.1.
- H2O + Two disacharide linked murein units, pentapeptide crosslinked tetrapeptide (A2pm->D-ala) (middle of chain) → D-Alanine + Two disacharide linked murein units, tetrapeptide corsslinked tetrapeptide (A2pm->D-ala) (middle of chain) in the periplasm. Murein D,D-carboxypeptidase (murein5px4p) (periplasm) (EC 3.4.16.4), encoded by WP_072839938.1.
- Two linked disacharide pentapeptide murein units (uncrosslinked, middle of chain) → D-Alanyl-D-alanine + Two disacharide linked murein units, pentapeptide corsslinked tripeptide (A2pm->A2pm) (middle of chain) in the periplasm. Murein crosslinking transpeptidase 1B:(A2pm->A2pm) (periplasm), encoded by WP_072838512.1 or WP_072839697.1 or WP_072840827.1.
- H2O + Two disacharide linked murein units, pentapeptide corsslinked tripeptide (A2pm->A2pm) (middle of chain) → D-Alanyl-D-alanine + Two disacharide linked murein units, tripeptide crosslinked tripeptide (A2pm->A2pm) (middle of chain) in the periplasm. Murein L,D-carboxypeptidase (murein5px3p) (periplasm) (EC 3.4.17.13), no gene assigned.
- H2O + Two linked disacharide pentapeptide murein units (uncrosslinked, middle of chain) → D-Alanine + Two linked disacharide pentapeptide and tetrapeptide murein units (uncrosslinked, middle of chain) in the periplasm. Murein D,D-carboxypeptidase (murein5p5p) (periplasm) (EC 3.4.16.4), encoded by WP_072839938.1.
- H2O + Two linked disacharide pentapeptide and tetrapeptide murein units (uncrosslinked, middle of chain) → D-Alanine + Two linked disacharide tetrapeptide murein units (uncrosslinked, middle of chain) in the periplasm. Murein D,D-carboxypeptidase (murein5p4p) (periplasm) (EC 3.4.16.4), encoded by WP_072839938.1.
- Undecaprenyl-diphospho-N-acetylmuramoyl-(N-acetylglucosamine)-L-ala-D-glu-meso-2,6-diaminopimeloyl-D-ala-D-ala [cytosol] + Two linked disacharide pentapeptide murein units (uncrosslinked, middle of chain) [periplasm] → H+ [cytosol] + Undecaprenyl diphosphate [cytosol] + Three linked disacharide pentapeptide murein units (uncrosslinked, middle of chain) [periplasm]. Murein polymerizing transglycosylase 2 (three linked units), encoded by WP_072838512.1 or WP_072838652.1 or WP_072839697.1 or WP_072840827.1 or (WP_072838652.1 and WP_072841791.1) or (WP_072839697.1 and WP_072841791.1) or (WP_072840827.1 and WP_072841791.1).
- Three linked disacharide pentapeptide murein units (uncrosslinked, middle of chain) → 2 D-Alanine + Three disacharide linked murein units (pentapeptide crosslinked tetrapeptide (A2pm->D-ala) tetrapeptide corsslinked tetrapeptide (A2pm->D-ala)) (middle of chain) in the periplasm. Murein crosslinking transpeptidase 1A:(A2pm->D-ala) (periplasm), encoded by WP_072838512.1 or WP_072839697.1 or WP_072839934.1 or WP_072840572.1 or WP_072840827.1.
- H2O + Three disacharide linked murein units (pentapeptide crosslinked tetrapeptide (A2pm->D-ala) tetrapeptide corsslinked tetrapeptide (A2pm->D-ala)) (middle of chain) → D-Alanine + Three disacharide linked murein units (tetrapeptide crosslinked tetrapeptide (A2pm->D-ala) & tetrapeptide corsslinked tetrapeptide (A2pm->D-ala)) (middle of chain) in the periplasm. Murein D,D-carboxypeptidase (murein5px4px4p) (periplasm) (EC 3.4.16.4), encoded by WP_072839938.1.